EMBL GEMs Jannaschia rubra CECT 5088: Glycolysis / Gluconeogenesis
Organism: Jannaschia rubra CECT 5088
20 reactions and 23 genes.
The model file names no subsystems; reactions are grouped by the subsystem or pathway that their identifiers have in BiGG, VMH, KEGG or MetaCyc, so a group may be only a fragment of its pathway.

reaction | equation | compartment | EC | gene rule | PMID
ENO: Enolase | D-Glycerate 2-phosphate <=> H2O + Phosphoenolpyruvate | cytosol | 4.2.1.11 | WP_055683534.1 | -
PYK: Pyruvate kinase | ADP + H+ + Phosphoenolpyruvate => ATP + Pyruvate | cytosol | 2.7.1.40 | WP_055681037.1 or WP_055683807.1 | -
POR_syn: Pyruvate-ferredoxin oxidoreductase | CoA + Pyruvate + 2 Oxidized ferredoxin => Acetyl-CoA + CO2 + H+ + 2 Reduced ferredoxin | cytosol | 1.2.7.1, 1.2.7.11 | - | -
FBA: Fructose-bisphosphate aldolase | D-Fructose 1,6-bisphosphate <=> Dihydroxyacetone phosphate + Glyceraldehyde 3-phosphate | cytosol | 4.1.2.13 | WP_055681203.1 or WP_055683600.1 | -
TPI: Triose-phosphate isomerase | Dihydroxyacetone phosphate <=> Glyceraldehyde 3-phosphate | cytosol | 5.3.1.1 | WP_055682524.1 or WP_055683599.1 | -
GAPD: Glyceraldehyde-3-phosphate dehydrogenase | Glyceraldehyde 3-phosphate + NAD+ + Phosphate <=> 3-Phospho-D-glyceroyl phosphate + H+ + NADH | cytosol | 1.2.1.59 | WP_055683597.1 or WP_055683805.1 | -
GAPDi_nadp: Glyceraldehyde-3-phosphate dehydrogenase (NAD(P)+) (phosphorylating) | 3-Phospho-D-glyceroyl phosphate + H+ + NADPH => Glyceraldehyde 3-phosphate + NADP+ + Phosphate | cytosol | 1.2.1.59 | WP_055683805.1 | -
PGK: Phosphoglycerate kinase | 3-Phospho-D-glycerate + ATP <=> 3-Phospho-D-glyceroyl phosphate + ADP | cytosol | 2.7.2.3 | WP_055683599.1 | -
FBP: Fructose-bisphosphatase | D-Fructose 1,6-bisphosphate + H2O => D-Fructose 6-phosphate + Phosphate | cytosol | 3.1.3.11 | WP_055681019.1 or WP_055682558.1 | -
G6PI3: Glucose 6 phosphate isomerase | Beta D glucose 6 phosphate <=> D-Fructose 6-phosphate | cytosol | 5.3.1.9 | WP_074962551.1 | -
PGI: Glucose-6-phosphate isomerase | D-Glucose 6-phosphate <=> D-Fructose 6-phosphate | cytosol | 5.3.1.9 | WP_074962551.1 | -
GCCc: Glycine-cleavage complex | NAD+ + Dihydrolipolprotein => H+ + NADH + Lipoylprotein | cytosol | 1.8.1.4 | WP_055683250.1 | -
HEX1: Hexokinase (D-glucose:ATP) | ATP + D-Glucose => ADP + D-Glucose 6-phosphate + H+ | cytosol | 2.7.1.2 | WP_055681121.1 or WP_055682699.1 or WP_055683460.1 | -
PEPCK_re: PEPCK re | GTP + Oxaloacetate => CO2 + GDP + Phosphoenolpyruvate | cytosol | 4.1.1.32 | WP_055681411.1 | -
PGM: Phosphoglycerate mutase | D-Glycerate 2-phosphate <=> 3-Phospho-D-glycerate | cytosol | 5.4.2.12 | WP_055682061.1 or WP_055682541.1 or WP_055683343.1 | -
GLBRAN2: 1,4-alpha-glucan branching enzyme (glycogen -> bglycogen) | Glycogen => Branching glycogen | cytosol | 2.4.1.18 | WP_055682507.1 | -
GLDBRAN2: Glycogen debranching enzyme (bglycogen -> glycogen) | Branching glycogen => Glycogen | cytosol | 2.4.1.18 | WP_055682506.1 | -
GLCP: Glycogen phosphorylase | Glycogen + Phosphate => D-Glucose 1-phosphate | cytosol | - | - | -
GLGC: Glucose-1-phosphate adenylyltransferase | ATP + D-Glucose 1-phosphate + H+ => ADPglucose + Diphosphate | cytosol | 2.7.7.27 | WP_055682192.1 | -
GLCS1: Glycogen synthase (ADPGlc) | ADPglucose => ADP + Glycogen + H+ | cytosol | 2.4.1.21 | - | -

Genes: WP_055683534.1, WP_055681203.1, WP_055683600.1, WP_055681019.1, WP_055682558.1, WP_074962551.1, WP_055683597.1, WP_055683805.1, WP_055683250.1, WP_055682507.1, WP_055682506.1, WP_055682192.1, WP_055681121.1, WP_055682699.1, WP_055683460.1, WP_055681411.1, WP_055683599.1, WP_055682061.1, WP_055682541.1, WP_055683343.1, WP_055681037.1, WP_055683807.1, WP_055682524.1